# Staphylococcus epidermidis HD29-1

Carbohydrate-active enzymes of this genome, by CAZy family (locus or protein name [GenBank protein]).
Taxonomy ID: 1282
Lineage: cellular organisms; Bacteria; Bacillati; Bacillota; Bacilli; Caryophanales; Staphylococcaceae; Staphylococcus
Glycoside Hydrolases (GH) in 10 proteins; GlycosylTransferases (GT) in 23 proteins; Carbohydrate Esterases (CE) in 1 proteins; Carbohydrate-Binding Modules (CBM) in 4 proteins

GH1
  HJH99_03620 (LacG) [QRJ24804.1]
GH13
  HJH99_06545 [QRJ25307.1]
GH25
  HJH99_11565 [QRJ26230.1]
GH32
  HJH99_04355 [QRJ26303.1]
GH73
  HJH99_01350 [QRJ24386.1]
  HJH99_05305 [QRJ25071.1]
  HJH99_08660 [QRJ25717.1]
GH170
  HJH99_03095 [QRJ24704.1]
GHnc
  HJH99_01965 [QRJ24499.1]
  HJH99_04080 [QRJ24885.1]
GT2
  HJH99_00315 [QRJ24205.1]
  HJH99_09985 [QRJ25953.1]
  HJH99_02815 [QRJ24652.1]
  HJH99_10280 [QRJ26011.1]
GT4
  HJH99_02835 [QRJ24656.1]
  HJH99_00475 (GtfA) [QRJ24231.1]
  HJH99_06745 (BshA) [QRJ25346.1]
  HJH99_10700 [QRJ26088.1]
  HJH99_11670 [QRJ26251.1]
  HJH99_11325 [QRJ26187.1]
  HJH99_02375 [QRJ24574.1]
  HJH99_01295 (GtfA) [QRJ24376.1]
GT8
  HJH99_01300 (GtfB) [QRJ24377.1]
  HJH99_00480 (GtfB) [QRJ24232.1]
GT26
  HJH99_10300 [QRJ26015.1]
GT28
  HJH99_08810 [QRJ25742.1]
  HJH99_06920 [QRJ25379.1]
GT51
  HJH99_06785 [QRJ25354.1]
  HJH99_05480 [QRJ25106.1]
  HJH99_04755 (SgtB) [QRJ25006.1]
GT119
  HJH99_08350 [QRJ25657.1]
  HJH99_04135 [QRJ24895.1]
GTnc
  HJH99_01625 [QRJ24434.1]
CE9
  HJH99_10000 (NagA) [QRJ25956.1]
CBM50
  HJH99_06645 (EbpS) [QRJ25326.1]
  HJH99_09685 [QRJ25900.1]
CBM50+CBM50
  HJH99_10190 [QRJ25994.1]
CBM50+CBM50+CBM50
  HJH99_11330 (AaE) [QRJ26188.1]